Organism: Sodalis praecaptivus. Proteins placed by automatic annotation (unreviewed entries).

Sub-pathway: 7,8-dihydroneopterin triphosphate from GTP
Step 1 of 1: GTP cyclohydrolase I (EC 3.5.4.16). Genes: folE (Sant_1427, K7SK67)
  GTP + H2O = 7,8-dihydroneopterin 3'-triphosphate + formate + H(+) [RHEA:17473]

Pathway: 7,8-dihydroneopterin triphosphate biosynthesis (cofactor biosynthesis) in Sodalis praecaptivus.
